# Steroid degradation - Vitreoscilla stercoraria
KEGG pathway vst00984
Organism: Vitreoscilla stercoraria (Prokaryotes > Bacteria > Betaproteobacteria > Vitreoscilla)
Derived from the reference map by orthology, which does not show that the pathway is active here.
Class: Metabolism > Xenobiotics biodegradation and metabolism

## Reactions
* 3-[(3aS,4S,5R,7aS)-5-Hydroxy-7a-methyl-1-oxooctahydro-1H-inden-4-yl]-3-oxopropanoyl-CoA => Acetyl-CoA + (3aS,4S,5R,7aS)-5-Hydroxy-7a-methyl-1-oxooctahydro-1H-indene-4-carboxyl-CoA. 3-[(3aS,4S,5R,7aS)-5-Hydroxy-7a-methyl-1-oxooctahydro-1H-inden-4-yl]-3-oxopropanoyl-CoA + CoA <=> (3aS,4S,5R,7aS)-5-Hydroxy-7a-methyl-1-oxooctahydro-1H-indene-4-carboxyl-CoA + Acetyl-CoA (R13479, EC 2.3.1.16). Catalysed by acetyl-CoA acyltransferase: LVJ81_10850.
* 9-Carboxy-6-methyl-3,7-dioxononanoyl-CoA => Acetyl-CoA + 7-Carboxy-4-methyl-5-oxoheptanoyl-CoA. 9-Carboxy-6-methyl-3,7-dioxononanoyl-CoA + CoA <=> 7-Carboxy-4-methyl-5-oxoheptanoyl-CoA + Acetyl-CoA (R13483, EC 2.3.1.16). Catalysed by acetyl-CoA acyltransferase: LVJ81_10850.
* 3,24-Dioxocholest-4-en-26-oyl-CoA => Propanoyl-CoA + 3-Oxochol-4-en-24-oyl-CoA. 3,24-Dioxocholest-4-en-26-oyl-CoA + CoA <=> 3-Oxochol-4-en-24-oyl-CoA + Propanoyl-CoA (R13467, EC 2.3.1.16). Catalysed by acetyl-CoA acyltransferase: LVJ81_10850.
* 3,22-Dioxochol-4-en-24-oyl-CoA => Acetyl-CoA + 3-Oxopregnene-20-carboxyl-CoA. 3,22-Dioxochol-4-en-24-oyl-CoA + CoA <=> 3-Oxopregnene-20-carboxyl-CoA + Acetyl-CoA (R13471, EC 2.3.1.16). Catalysed by acetyl-CoA acyltransferase: LVJ81_10850.
